L-proline biosynthesis in Prolemur simus

Class: Amino-acid biosynthesis. Proteins placed by automatic annotation (unreviewed entries).

Sub-pathway: L-glutamate 5-semialdehyde from L-glutamate
Step 2 of 2: glutamate-5-semialdehyde dehydrogenase (EC 1.2.1.41); glutamate 5-kinase (EC 2.7.2.11). Genes: ALDH18A1 (A0A8C8ZHI6)
  L-glutamate 5-semialdehyde + phosphate + NADP(+) = L-glutamyl 5-phosphate + NADPH + H(+) [RHEA:19541]
  L-glutamate + ATP = L-glutamyl 5-phosphate + ADP [RHEA:14877]

Sub-pathway: L-glutamate 5-semialdehyde from L-ornithine
Step 1 of 1: ornithine aminotransferase (EC 2.6.1.13). Genes: OAT (A0A8C9A1G9)
  a 2-oxocarboxylate + L-ornithine = L-glutamate 5-semialdehyde + an L-alpha-amino acid [RHEA:13877]
  L-ornithine + 2-oxoglutarate = L-glutamate 5-semialdehyde + L-glutamate [RHEA:25160]

Sub-pathway: L-proline from L-glutamate 5-semialdehyde
Step 1 of 1: pyrroline-5-carboxylate reductase (EC 1.5.1.2). Genes: PYCR2 (A0A8C8YJB8), PYCR1 (A0A8C8ZG39)
  L-proline + NAD(+) = (S)-1-pyrroline-5-carboxylate + NADH + 2 H(+) [RHEA:14105]
  L-proline + NADP(+) = (S)-1-pyrroline-5-carboxylate + NADPH + 2 H(+) [RHEA:14109]
Step 1 of 1: pyrroline-5-carboxylate reductase (EC 1.5.1.2). Genes: PYCR1 (A0A8C8ZI10), PYCR3 (A0A8C9AKD5)
  L-proline + NADP(+) = (S)-1-pyrroline-5-carboxylate + NADPH + 2 H(+) [RHEA:14109]
  L-proline + NAD(+) = (S)-1-pyrroline-5-carboxylate + NADH + 2 H(+) [RHEA:14105]

Not placed at a step:
Other members. Genes: PYCR1 (A0A8C8ZNG1)
